Pathway: Nicotinate and nicotinamide metabolism - Yersinia pseudotuberculosis IP 31758 (serotype O:1b)
KEGG pathway ypi00760
Organism: Yersinia pseudotuberculosis IP 31758 (serotype O:1b) (Prokaryotes > Bacteria > Enterobacteria > Yersinia)
The steps and any description are KEGG's general ones. This genome's genes are matched to them by orthology.
Class: Metabolism > Metabolism of cofactors and vitamins

NAD biosynthesis, aspartate => quinolinate => NAD (module M00115, complete in this genome)
1. L-Aspartate => Iminoaspartate. L-Aspartate + Oxygen <=> Iminoaspartate + Hydrogen peroxide (R00481, EC 1.4.3.16). Catalysed by L-aspartate oxidase: nadB (YpsIP31758_1128).
2. Iminoaspartate => Quinolinate. Quinolinate + 2 H2O + Orthophosphate <=> Iminoaspartate + Glycerone phosphate (R04292, EC 2.5.1.72). Catalysed by quinolinate synthase: nadA (YpsIP31758_2865).
3. Quinolinate => Nicotinate D-ribonucleotide. Nicotinate D-ribonucleotide + Diphosphate + CO2 <=> Quinolinate + 5-Phospho-alpha-D-ribose 1-diphosphate (R03348, EC 2.4.2.19). Catalysed by nicotinate-nucleotide pyrophosphorylase (carboxylating): nadC (YpsIP31758_3369).
4. Nicotinate D-ribonucleotide <=> Deamino-NAD+. ATP + Nicotinate D-ribonucleotide <=> Diphosphate + Deamino-NAD+ (R03005, EC 2.7.7.1, 2.7.7.18). Catalysed by nicotinate-nucleotide adenylyltransferase: nadD (YpsIP31758_2929); HTH-type transcriptional regulator, transcriptional repressor of NAD biosynthesis genes: YpsIP31758_3491.
5. Deamino-NAD+ => NAD+. ATP + Deamino-NAD+ + L-Glutamine + H2O <=> AMP + Diphosphate + NAD+ + L-Glutamate (R00257, EC 6.3.5.1). Catalysed by NAD+ synthase (glutamine-hydrolysing): YpsIP31758_1154.

Further reactions
Succinate semialdehyde => Succinate. Succinate semialdehyde + NAD+ + H2O <=> Succinate + NADH + H+ (R00713, EC 1.2.1.16). Catalysed by succinate-semialdehyde dehydrogenase / glutarate-semialdehyde dehydrogenase: gabD (YpsIP31758_0422), YpsIP31758_2692.
Succinate semialdehyde => Succinate. Succinate semialdehyde + NADP+ + H2O <=> Succinate + NADPH + H+ (R00714, EC 1.2.1.16, 1.2.1.79). Catalysed by succinate-semialdehyde dehydrogenase / glutarate-semialdehyde dehydrogenase: gabD, YpsIP31758_2692.
Nicotinate D-ribonucleotide <=> Nicotinate. Nicotinate D-ribonucleotide + Diphosphate + ADP + Orthophosphate <=> Nicotinate + 5-Phospho-alpha-D-ribose 1-diphosphate + ATP + H2O + H+ (R01724, EC 6.3.4.21). Catalysed by nicotinate phosphoribosyltransferase: pncB (YpsIP31758_2557).
Nicotinate D-ribonucleotide => Nicotinate D-ribonucleoside. Nicotinate D-ribonucleotide + H2O <=> Nicotinate D-ribonucleoside + Orthophosphate (R03346, EC 3.1.3.5). Catalysed by 5'-nucleotidase: nagD (YpsIP31758_2912); 5'/3'-nucleotidase: surE (YpsIP31758_3296); 5'-nucleotidase / UDP-sugar diphosphatase: ushA (YpsIP31758_3032).
Nicotinate D-ribonucleoside <=> Nicotinate. Nicotinate D-ribonucleoside + Orthophosphate <=> Nicotinate + alpha-D-Ribose 1-phosphate + H+ (R02295, EC 2.4.2.1). Catalysed by purine-nucleoside phosphorylase: xapA (YpsIP31758_2824); purine-nucleoside phosphorylase: deoD (YpsIP31758_3495).
Deamino-NAD+ => Nicotinate D-ribonucleotide. Deamino-NAD+ + H2O <=> AMP + Nicotinate D-ribonucleotide (R03004, EC 3.6.1.22, 3.6.1.9). Catalysed by NAD+ diphosphatase: YpsIP31758_3851; nucleoside triphosphate diphosphatase: YpsIP31758_3318.
NAD+ => Nicotinamide. NAD+ + H2O <=> Nicotinamide + ADP-ribose (R00102, EC 3.2.2.5). Catalysed by NAD(P)(+) glycohydrolase toxin Tse6: YpsIP31758_4019.
Nicotinamide => Nicotinate. Nicotinamide + H2O <=> Nicotinate + Ammonia (R01268, EC 3.5.1.19). Catalysed by nicotinamidase/pyrazinamidase: pncA (YpsIP31758_1984).
NAD+ => Nicotinamide D-ribonucleotide. NAD+ + H2O <=> AMP + Nicotinamide D-ribonucleotide (R00103, EC 3.6.1.22, 3.6.1.9). Catalysed by NAD+ diphosphatase: YpsIP31758_3851; nucleoside triphosphate diphosphatase: YpsIP31758_3318.
Nicotinamide D-ribonucleotide <=> NAD+. ATP + Nicotinamide D-ribonucleotide <=> Diphosphate + NAD+ (R00137, EC 2.7.7.1, 2.7.7.18). Catalysed by nicotinate-nucleotide adenylyltransferase: nadD; HTH-type transcriptional regulator, transcriptional repressor of NAD biosynthesis genes: YpsIP31758_3491.
NAD+ => NADP+. ATP + NAD+ <=> ADP + NADP+ (R00104, EC 2.7.1.23). Catalysed by NAD+ kinase: YpsIP31758_2888.
NAD+ <=> NADP+. NADPH + NAD+ <=> NADP+ + NADH (R00112, EC 1.6.1.1). Catalysed by NAD(P) transhydrogenase: sthA (YpsIP31758_0137).
NAD+ => Nicotinamide. NAD+ + Histone N6-acetyl-L-lysine + H2O <=> Nicotinamide + Histone-L-lysine + O-Acetyl-ADP-ribose + H+ (R10633, EC 2.3.1.286). Catalysed by NAD-dependent protein deacetylase/lipoamidase: YpsIP31758_1604.
NAD+ => Nicotinamide. NAD+ + Protein N6-acetyl-L-lysine + H2O <=> Nicotinamide + Protein lysine + O-Acetyl-ADP-ribose + H+ (R10634, EC 2.3.1.286). Catalysed by NAD-dependent protein deacetylase/lipoamidase: YpsIP31758_1604.
NAD+ <=> NADP+. NADPH + NAD+ + H+ <=> NADP+ + NADH + H+ (R13176, EC 7.1.1.1). Catalysed by proton-translocating NAD(P)+ transhydrogenase subunit alpha: pntA (YpsIP31758_1830); proton-translocating NAD(P)+ transhydrogenase subunit beta: pntB (YpsIP31758_1831).
Nicotinamide D-ribonucleotide => Nicotinate D-ribonucleotide. Nicotinamide D-ribonucleotide + H2O <=> Nicotinate D-ribonucleotide + Ammonia (R02322, EC 3.5.1.42). Catalysed by nicotinamide-nucleotide amidase: YpsIP31758_3241.
Nicotinamide D-ribonucleotide => Nicotinamide-beta-riboside. Nicotinamide D-ribonucleotide + H2O <=> Nicotinamide-beta-riboside + Orthophosphate (R02323, EC 3.1.3.5). Catalysed by 5'-nucleotidase: nagD; 5'/3'-nucleotidase: surE; 5'-nucleotidase / UDP-sugar diphosphatase: ushA.
Nicotinamide-beta-riboside <=> Nicotinamide. Nicotinamide-beta-riboside + Orthophosphate <=> Nicotinamide + alpha-D-Ribose 1-phosphate (R02294, EC 2.4.2.1). Catalysed by purine-nucleoside phosphorylase: xapA; purine-nucleoside phosphorylase: deoD.
Nicotinamide-beta-riboside => Nicotinamide D-ribonucleotide. ATP + Nicotinamide-beta-riboside <=> ADP + Nicotinamide D-ribonucleotide (R02324, EC 2.7.1.22). Catalysed by HTH-type transcriptional regulator, transcriptional repressor of NAD biosynthesis genes: YpsIP31758_3491.

Modules complete in this genome
NAD biosynthesis, aspartate => quinolinate => NAD (M00115)
